# Histidine metabolism - Macaca thibetana thibetana (Pere David's macaque)
KEGG pathway mthb00340
Organism: Macaca thibetana thibetana (Pere David's macaque) (Eukaryotes > Animals > Mammals > Primates)
Genes are placed on KEGG's reference pathway by orthology. The organism may not use every step.
Class: Metabolism > Amino acid metabolism

Histidine degradation, histidine => N-formiminoglutamate => glutamate (module M00045, complete in this genome):
1. L-Histidine => Urocanate. L-Histidine <=> Urocanate + Ammonia (R01168, EC 4.3.1.3). Catalysed by histidine ammonia-lyase: HAL (126930285).
2. Urocanate => 4-Imidazolone-5-propanoate. 4-Imidazolone-5-propanoate <=> Urocanate + H2O (R02914, EC 4.2.1.49). Catalysed by urocanate hydratase: UROC1 (126949112).
3. 4-Imidazolone-5-propanoate => N-Formimino-L-glutamate. 4-Imidazolone-5-propanoate + H2O <=> N-Formimino-L-glutamate (R02288, EC 3.5.2.7). Catalysed by imidazolonepropionase: AMDHD1 (126930297).
4. N-Formimino-L-glutamate => N-Formyl-L-glutamate. Reaction R02286. No gene is listed for this step.
5. N-Formyl-L-glutamate => L-Glutamate. Reaction R00525. No gene is listed for this step.
- Alternative to steps 4-5: N-Formimino-L-glutamate <=> L-Glutamate. 5-Formiminotetrahydrofolate + L-Glutamate <=> Tetrahydrofolate + N-Formimino-L-glutamate (R02287, EC 2.1.2.5). Catalysed by glutamate formiminotransferase / formiminotetrahydrofolate cyclodeaminase: FTCD (126950601).

Further reactions:
- N(pi)-Methyl-L-histidine => beta-Alanyl-N(pi)-methyl-L-histidine. ATP + N(pi)-Methyl-L-histidine + beta-Alanine <=> ADP + Orthophosphate + beta-Alanyl-N(pi)-methyl-L-histidine (R03286, EC 6.3.2.11). Catalysed by carnosine synthase: CARNS1 (126935432).
- beta-Alanyl-N(pi)-methyl-L-histidine => N(pi)-Methyl-L-histidine. beta-Alanyl-N(pi)-methyl-L-histidine + H2O <=> beta-Alanine + N(pi)-Methyl-L-histidine (R03288, EC 3.4.13.20). Catalysed by beta-Ala-His dipeptidase: CNDP1 (126941533).
- Imidazole-4-acetaldehyde => Imidazole-4-acetate. Imidazole-4-acetaldehyde + NAD+ + H2O <=> Imidazole-4-acetate + NADH + H+ (R04065, EC 1.2.1.3). Catalysed by aldehyde dehydrogenase (NAD+): ALDH2 (126931468), ALDH1B1 (126938049), ALDH3A2 (126939037); aldehyde dehydrogenase family 9 member A1: ALDH9A1 (126941794); aldehyde dehydrogenase family 7 member A1: 126935059, ALDH7A1 (126957101).
- N-Formyl-L-aspartate => L-Aspartate. N-Formyl-L-aspartate + H2O <=> Formate + L-Aspartate (R00526, EC 3.5.1.15). Catalysed by aspartoacylase: ASPA (126939952).
- L-Histidine => Carnosine. ATP + L-Histidine + beta-Alanine <=> ADP + Orthophosphate + Carnosine (R01164, EC 6.3.2.11). Catalysed by carnosine synthase: CARNS1.
- Carnosine => L-Histidine. Carnosine + H2O <=> beta-Alanine + L-Histidine (R01166, EC 3.4.13.18, 3.4.13.20). Catalysed by beta-Ala-His dipeptidase: CNDP1; cytosolic nonspecific dipeptidase: CNDP2 (126941534), 126946239.
- L-Histidine => Histamine. L-Histidine <=> Histamine + CO2 (R01167, EC 4.1.1.22). Catalysed by histidine decarboxylase: HDC (126958691).
- Histamine => Imidazole-4-acetaldehyde. Histamine + Oxygen + H2O <=> Imidazole-4-acetaldehyde + Ammonia + Hydrogen peroxide (R02150, EC 1.4.3.22). Catalysed by diamine oxidase: AOC1 (126951582).
- Histamine => N-Methylhistamine. S-Adenosyl-L-methionine + Histamine <=> S-Adenosyl-L-homocysteine + N-Methylhistamine (R02155, EC 2.1.1.8). Catalysed by histamine N-methyltransferase: HNMT (126932244).
- N-Methylhistamine => Methylimidazole acetaldehyde. N-Methylhistamine + H2O + Oxygen <=> Methylimidazole acetaldehyde + Ammonia + Hydrogen peroxide (R04674, EC 1.4.3.22, 1.4.3.4). Catalysed by monoamine oxidase: 126945545, MAOB (126945577); diamine oxidase: AOC1.
- Methylimidazole acetaldehyde => Methylimidazoleacetic acid. Methylimidazole acetaldehyde + NAD+ + H2O <=> Methylimidazoleacetic acid + NADH + H+ (R04996, EC 1.2.1.5). Catalysed by aldehyde dehydrogenase (NAD(P)+): ALDH3B1 (126935371), 126935383, ALDH3A1 (126939039).
- Carnosine => beta-Alanyl-N(pi)-methyl-L-histidine. S-Adenosyl-L-methionine + Carnosine <=> S-Adenosyl-L-homocysteine + beta-Alanyl-N(pi)-methyl-L-histidine (R02144, EC 2.1.1.22). Catalysed by carnosine N-methyltransferase: CARNMT1 (126937757).

Compounds on the reference map, across all species:
L-Glutamate; 2-Oxoglutarate; L-Aspartate; 5-Phospho-alpha-D-ribose 1-diphosphate; L-Histidine; Carnosine; Histamine; N-Formimino-L-glutamate; Urocanate; L-Histidinol; N-Formyl-L-aspartate; N-Formyl-L-glutamate; L-Histidinol phosphate; N(pi)-Methyl-L-histidine; beta-Alanyl-N(pi)-methyl-L-histidine; 3-(Imidazol-4-yl)-2-oxopropyl phosphate; L-Histidinal; 1-(5-Phospho-D-ribosyl)-ATP; Phosphoribosyl-AMP; Imidazole-4-acetate; Imidazol-5-yl-pyruvate; N-Formimino-L-aspartate; 4-Imidazolone-5-propanoate; 1-(5-Phosphoribosyl)imidazole-4-acetate; D-erythro-1-(Imidazol-4-yl)glycerol 3-phosphate; 1-(5'-Phosphoribosyl)-5-amino-4-imidazolecarboxamide; 5-(5-Phospho-D-ribosylaminoformimino)-1-(5-phosphoribosyl)-imidazole-4-carboxamide; N-(5'-Phospho-D-1'-ribulosylformimino)-5-amino-1-(5''-phospho-D-ribosyl)-4-imidazolecarboxamide; N-Methylhistamine; Imidazole-4-acetaldehyde; (1-Ribosylimidazole)-4-acetate; 4-Imidazolone-5-acetate; 4-(beta-Acetylaminoethyl)imidazole; Hydantoin-5-propionate; Imidazole lactate; Ergothioneine; Thiourocanic acid; 4-Oxoglutaramate; Hercynine; Methylimidazole acetaldehyde; Methylimidazoleacetic acid; N-Carbamyl-L-glutamate; Isoglutamine; Formylisoglutamine; Dihydrourocanate; S-(Hercyn-2-yl)-L-cysteine S-oxide; gamma-L-Glutamyl-S-(hercyn-2-yl)-L-cysteine S-oxide

Modules complete in this genome:
- Histidine degradation, histidine => N-formiminoglutamate => glutamate (M00045)

Related pathways:
- Pentose phosphate pathway; Purine metabolism; Alanine, aspartate and glutamate metabolism
